Organism: Setaria viridis
Source: MapMan bin assignment (PLAZA 5.0)

Genes assigned to this bin (2):
- LOC117833857 (NADPH:adrenodoxin oxidoreductase, mitochondrial)
- LOC117859322 (NADPH:adrenodoxin oxidoreductase, mitochondrial)

MapMan bin: Coenzyme metabolism > iron-sulfur cluster assembly machinery > mitochondrial ISC system > assembly phase > adrenodoxin oxidoreductase
Identifier: 7.11.2.1.6
Parent bin: Coenzyme metabolism > iron-sulfur cluster assembly machinery > mitochondrial ISC system > assembly phase
